ARHGAP22: predicted functional interactions
Reactome functional interaction network. Organism: Homo sapiens.

- ARHGAP22 has a predicted functional interaction (classifier score) with ARF4 (0.88), ARFRP1 (0.88), ARHGAP12 (0.90), ARHGAP18 (0.89), ARHGAP24 (0.91), ARHGAP25 (0.90), ARHGAP27 (0.92), ARHGAP29 (0.89), ARHGAP9 (0.88), COPA (0.88), GMIP (0.90), PIP5K1A (0.89), RHOA (0.92).